Organism: Homo sapiens

Predicted complexes listed under this subunit:
- [this subunit], STK35 [hu.MAP3]
- CTDSPL2, [this subunit], STK35 [hu.MAP3]
- EEF2K, FKBP6, [this subunit], AGAP3 [hu.MAP]
- EEF2K, FKBP6, PDE4A, [this subunit] [hu.MAP]
- EEF2K, PPP1R12B, FKBP6, [this subunit] [hu.MAP2]
- EEF2K, FKBP6, OSBP, [this subunit], OSBP2 [hu.MAP3]
- EEF2K, FKBP6, OSBP, PDE4A, [this subunit] [hu.MAP3]
- EEF2K, FKBP6, OSBP, [this subunit] [hu.MAP, hu.MAP3]
- EEF2K, PPP1R12B, FKBP6, OSBP, [this subunit] [hu.MAP2]
- EEF2K, PPP1R12B, FKBP6, [this subunit], AGAP3 [hu.MAP2]
- EEF2K, FKBP6, OSBP, PDE4A, [this subunit], AGAP3 [hu.MAP]
- CTDSPL2, [this subunit], C1orf174, PDIK1L, STK35 [hu.MAP2]
- EEF2K, FKBP6, USP19, OSBP, [this subunit], OSBP2 [hu.MAP3]
- EEF2K, FKBP6, OSBP, PDE4A, [this subunit], OSBP2 [hu.MAP3]
- EEF2K, FKBP6, USP19, OSBP, PDE4A, [this subunit], AGAP3 [hu.MAP]
- EEF2K, FKBP6, OSBP, PDE4A, [this subunit], USP33, OSBP2 [hu.MAP3]
- CTDSPL2, [this subunit], C1orf174, PDIK1L, STK35, EGLN3 [hu.MAP3]
- EEF2K, FKBP6, OSBP, PDE4A, [this subunit], OSBP2, OSBPL9 [hu.MAP3]
- EEF2K, FKBP6, USP19, OSBP, PDE4A, NXNL2, [this subunit], OSBP2 [hu.MAP3]
- EEF2K, FKBP6, USP19, OSBP, PDE4A, NXNL2, [this subunit], OSBP2, OSBPL9 [hu.MAP3]
- EEF2K, FKBP6, USP19, OSBP, PDE4A, NXNL2, [this subunit], OSBP2, FERD3L [hu.MAP3]

Subunit: CDC37L1